One subsystem of EMBL GEMs Metallibacterium scheffleri DKE6, a genome-scale metabolic model of Metallibacterium scheffleri DKE6: 13 reactions and 17 genes.
The model file names no subsystems; reactions are grouped by the subsystem or pathway that their identifiers have in BiGG, VMH, KEGG or MetaCyc, so a group may be only a fragment of its pathway.

1. Cytochrome oxidase bd (ubiquinol-8: 2 protons)
   2 H+ [cytosol] + 0.5 O2 [cytosol] + Ubiquinol-8 [cytosol] → H2O [cytosol] + Ubiquinone-8 [cytosol] + 2 H+ [extracellular space]
   Genes: WP_081125865.1 and WP_081125866.1

2. Cytochrome oxidase bd (ubiquinol-8: 2 protons) (periplasm)
   2 H+ [cytosol] + 0.5 O2 [cytosol] + Ubiquinol-8 [cytosol] → H2O [cytosol] + Ubiquinone-8 [cytosol] + 2 H+ [periplasm]
   Genes: WP_081125865.1 and WP_081125866.1

3. NADH dehydrogenase (ubiquinone-8 )
   H+ + NADH + Ubiquinone-8 → NAD+ + Ubiquinol-8  (cytosol)
   Genes: WP_081128906.1

4. NADH dehydrogenase (demethylmenaquinone-8 & 0 protons)
   2-Demethylmenaquinone 8 + H+ + NADH → 2-Demethylmenaquinol 8 + NAD+  (cytosol)
   Genes: WP_081128906.1

5. NADPH Quinone Reductase (Ubiquinone-8)
   H+ + NADPH + Ubiquinone-8 → NADP+ + Ubiquinol-8  (cytosol)
   Genes: WP_081127207.1

6. NAD transhydrogenase, EC 1.6.1.3
   NAD+ + NADPH → NADH + NADP+  (cytosol)
   Genes: WP_081126237.1 and WP_081126238.1 and WP_081126240.1

7. QRr
   H+ + NADPH + Ubiquinone → NADP+ + Ubiquinol  (cytosol)
   Genes: WP_081126723.1

8. Thioredoxin reductase (NADPH), EC 1.8.1.9
   H+ + NADPH + Oxidized thioredoxin → NADP+ + Reduced thioredoxin  (cytosol)
   Genes: WP_081126230.1 or WP_081126429.1 or WP_081126938.1 or WP_081128101.1 or (WP_081126531.1 and WP_081128101.1) or (WP_081128101.1 and WP_081129723.1)

9. Cytochrome oxidase bd (menaquinol-8: 2 protons) (periplasm)
   2 H+ [cytosol] + Menaquinol 8 [cytosol] + 0.5 O2 [cytosol] → H2O [cytosol] + Menaquinone 8 [cytosol] + 2 H+ [periplasm]
   Genes: WP_081125865.1 and WP_081125866.1

10. NADH dehydrogenase (menaquinone-8 & 0 protons)
   H+ + Menaquinone 8 + NADH → Menaquinol 8 + NAD+  (cytosol)
   Genes: WP_081127237.1 or WP_081128906.1

11. NADPH Quinone Reductase (Menaquinone-8)
   H+ + Menaquinone 8 + NADPH → Menaquinol 8 + NADP+  (cytosol)
   Genes: WP_081127237.1

12. Cytochrome oxidase bd (plastocianine-8  2 protons) (periplasm)
   0.5 O2 + Plastoquinol → H2O + Plastoquinone  (periplasm)
   Genes: WP_081129709.1 and WP_081129711.1

13. NAD(P)H dehydrogenase (plastoquinone-8 & 3 protons) (periplasm)
   4 H+ [cytosol] + NADH [cytosol] + Plastoquinone [periplasm] → NAD+ [cytosol] + 3 H+ [periplasm] + Plastoquinol [periplasm]

Genes: WP_081125865.1, WP_081125866.1, WP_081129709.1, WP_081129711.1, WP_081127237.1, WP_081128906.1, WP_081127207.1, WP_081126237.1, WP_081126238.1, WP_081126240.1, WP_081126723.1, WP_081126230.1, WP_081126429.1, WP_081126938.1, WP_081128101.1, WP_081126531.1, WP_081129723.1

Subsystem: Oxidative Phosphorylation